AGORA2 Coprobacillus sp 8 2 54BFAA: Butanoate metabolism
Organism: Coprobacillus sp 8 2 54BFAA
4 reactions.

reaction | equation | compartment | EC | gene rule | PMID
3HBCOAE: (S)-3-Hydroxybutanoyl-coa[c] 3-epimerase | (S)-3-hydroxybutanoyl-CoA(4-) <=> (R)-3-hydroxybutanoyl-CoA(4-) | cytosol | 5.1.2.3 | - | -
BTCOAACCOAT: Butyryl-CoA:acetate CoA-transferase | Acetate + Butanoyl-CoA => Acetyl-CoA + Butyrate | cytosol | 2.8.3.8 | - | -
BTCOADH: Conversion of crotonoyl-CoA to butyryl-CoA by Bcd-Etf complex | crotonoyl-CoA(4-) + Oxidized ferredoxin + 2 proton + 2 Nicotinamide adenine dinucleotide - reduced <=> Butanoyl-CoA + Reduced ferredoxin + 2 Nicotinamide adenine dinucleotide | cytosol | - | - | -
FDNADOX_H: Ferredoxin:NAD oxidoreductase, generating a proton motive force | Reduced ferredoxin [cytosol] + Nicotinamide adenine dinucleotide [cytosol] <=> Oxidized ferredoxin [cytosol] + proton [extracellular space] + Nicotinamide adenine dinucleotide - reduced [cytosol] | several | 1.18.1.3 | - | -